A KEGG organism pathway
Organism: Nannospalax galili (Upper Galilee mountains blind mole rat) (Eukaryotes > Animals > Mammals > Rodents)
Projected from a reference pathway through KEGG orthologs, so not all of it need apply to this organism.

## Reactions
  Thiamin monophosphate => Thiamine. Thiamin monophosphate + H2O <=> Thiamine + Orthophosphate (R02135, EC 3.1.3.1, 3.1.3.2). Catalysed by alkaline phosphatase: 103738249, 103738250, 103738251, Alpl (103738573); low molecular weight phosphotyrosine protein phosphatase: 103735986, 103747660, Acp1 (108489986).
  Thiamine => Thiamin diphosphate. ATP + Thiamine <=> AMP + Thiamin diphosphate (R00619, EC 2.7.6.2). Catalysed by thiamine pyrophosphokinase: Tpk1 (103751400).
  Thiamin diphosphate => Thiamin monophosphate. Thiamin diphosphate + H2O <=> Thiamin monophosphate + Orthophosphate (R00615, EC 3.6.1.15). Catalysed by nucleoside-triphosphatase: Ntpcr (103744139).
  Thiamin triphosphate => Thiamin diphosphate. Thiamin triphosphate + H2O <=> Thiamin diphosphate + Orthophosphate (R00618, EC 3.6.1.28). Catalysed by thiamine-triphosphatase: Thtpa (103739450).
  Thiamin diphosphate => Thiamin triphosphate. Thiamin diphosphate + ADP <=> Thiamin triphosphate + AMP (R11319, EC 2.7.4.3). Catalysed by adenylate kinase: Ak1 (103727339), Ak7 (103727685), Ak2 (103730901), Ak4 (103732472), Ak8 (103742875), 103742876, Ak5 (103746463), 108491028.
  [Enzyme]-cysteine + L-Cysteine => [Enzyme]-S-sulfanylcysteine. [Enzyme]-cysteine + L-Cysteine <=> [Enzyme]-S-sulfanylcysteine + L-Alanine (R07460, EC 2.8.1.7). Catalysed by cysteine desulfurase: Nfs1 (103740193).

Name of this pathway: Thiamine metabolism - Nannospalax galili (Upper Galilee mountains blind mole rat)
KEGG pathway ngi00730
Class: Metabolism > Metabolism of cofactors and vitamins
